EMBL GEMs Tessaracoccus oleiagri CGMCC 1 9159: Histidine metabolism
Organism: Tessaracoccus oleiagri CGMCC 1 9159
14 reactions and 15 genes.
The model file names no subsystems; reactions are grouped by the subsystem or pathway that their identifiers have in BiGG, VMH, KEGG or MetaCyc, so a group may be only a fragment of its pathway.

1. Phosphoribosylpyrophosphate synthetase (PRPPS), EC 2.7.6.1
   ATP + Alpha-D-Ribose 5-phosphate ⇌ AMP + H+ + 5-Phospho-alpha-D-ribose 1-diphosphate  (cytosol)
   Genes: WP_093248844.1 or WP_093250542.1

2. ATP phosphoribosyltransferase (ATPPRT), EC 2.4.2.17
   ATP + 5-Phospho-alpha-D-ribose 1-diphosphate → Diphosphate + 1-(5-Phosphoribosyl)-ATP  (cytosol)
   Genes: WP_093249634.1

3. Phosphoribosyl-ATP pyrophosphatase (PRATPP), EC 3.6.1.31
   H2O + 1-(5-Phosphoribosyl)-ATP → H+ + Diphosphate + 1-(5-Phosphoribosyl)-AMP  (cytosol)
   Genes: WP_093249635.1 or WP_093252615.1

4. Phosphoribosyl-AMP cyclohydrolase (PRAMPC), EC 3.5.4.19
   H2O + 1-(5-Phosphoribosyl)-AMP → 1-(5-Phosphoribosyl)-5-[(5-phosphoribosylamino)methylideneamino]imidazole-4-carboxamide  (cytosol)
   Genes: WP_093252615.1

5. 1-(5-phosphoribosyl)-5-[(5-phosphoribosylamino)methylideneamino)imidazole-4-carboxamide isomerase (PRMICI), EC 5.3.1.16
   1-(5-Phosphoribosyl)-5-[(5-phosphoribosylamino)methylideneamino]imidazole-4-carboxamide ⇌ 5-[(5-phospho-1-deoxyribulos-1-ylamino)methylideneamino]-1-(5-phosphoribosyl)imidazole-4-carboxamide  (cytosol)
   Genes: WP_093253260.1

6. Imidazole-glycerol-3-phosphate synthase (IG3PS), EC 4.1.3.-
   L-Glutamine + 5-[(5-phospho-1-deoxyribulos-1-ylamino)methylideneamino]-1-(5-phosphoribosyl)imidazole-4-carboxamide → 5-Amino-1-(5-Phospho-D-ribosyl)imidazole-4-carboxamide + D-erythro-1-(Imidazol-4-yl)glycerol 3-phosphate + L-Glutamate + H+  (cytosol)
   Genes: WP_093251567.1

7. Imidazoleglycerol-phosphate dehydratase (IGPDH), EC 4.2.1.19
   D-erythro-1-(Imidazol-4-yl)glycerol 3-phosphate → H2O + 3-(Imidazol-4-yl)-2-oxopropyl phosphate  (cytosol)
   Genes: WP_093252752.1

8. Histidinol-phosphate transaminase (HSTPT), EC 2.6.1.9
   L-Glutamate + 3-(Imidazol-4-yl)-2-oxopropyl phosphate → 2-Oxoglutarate + L-Histidinol phosphate  (cytosol)
   Genes: WP_093252751.1

9. Histidinol-phosphatase (HISTP), EC 3.1.3.15
   H2O + L-Histidinol phosphate → L-Histidinol + Phosphate  (cytosol)
   Genes: WP_093253217.1

10. Histidinol dehydrogenase (HISTD), EC 1.1.1.23
   H2O + L-Histidinol + 2 NAD+ → 3 H+ + L-Histidine + 2 NADH  (cytosol)
   Genes: WP_093252750.1

11. Histidase r (HISDr), EC 4.3.1.3
   L-Histidine → Ammonium + Urocanate  (cytosol)
   Genes: WP_093253671.1

12. Urocanase (URCN), EC 4.2.1.49
   H2O + Urocanate → 4-Imidazolone-5-propanoate  (cytosol)
   Genes: WP_093253676.1

13. Imidazolonepropionase (IZPN), EC 3.5.2.7
   H2O + 4-Imidazolone-5-propanoate → H+ + N-Formimidoyl-L-glutamate  (cytosol)
   Genes: WP_093253674.1

14. Formimidoylglutamase (FGLU), EC 3.5.3.8
   H+ + H2O + N-Formimidoyl-L-glutamate → L-Glutamate + Formamide  (cytosol)
   Genes: WP_093253681.1